Pathway: Xylene degradation - Aquabacterium olei
KEGG pathway aon00622
Organism: Aquabacterium olei (Prokaryotes > Bacteria > Betaproteobacteria > Aquabacterium)
Genes are placed on KEGG's reference pathway by orthology. The organism may not use every step.
Class: Metabolism > Xenobiotics biodegradation and metabolism

## Benzoate degradation, benzoate => catechol / methylbenzoate => methylcatechol (module M00551, complete in this genome)
1) Benzoate => (1R,6S)-1,6-Dihydroxycyclohexa-2,4-diene-1-carboxylate. Benzoate + NADH + H+ + Oxygen <=> (1R,6S)-1,6-Dihydroxycyclohexa-2,4-diene-1-carboxylate + NAD+ (R05621, EC 1.14.12.10). Catalysed by benzoate/toluate 1,2-dioxygenase subunit alpha: benA (DEH84_15060); benzoate/toluate 1,2-dioxygenase subunit beta: benB (DEH84_15065); benzoate/toluate 1,2-dioxygenase reductase component: DEH84_15070.
2) (1R,6S)-1,6-Dihydroxycyclohexa-2,4-diene-1-carboxylate => Catechol. (1R,6S)-1,6-Dihydroxycyclohexa-2,4-diene-1-carboxylate + NAD+ <=> Catechol + NADH + CO2 + H+ (R00813, EC 1.3.1.25). Catalysed by dihydroxycyclohexadiene carboxylate dehydrogenase: DEH84_15075.
3) New starting compound: Toluate => cis-1,2-Dihydroxy-4-methylcyclohexa-3,5-diene-1-carboxylate. Toluate + Oxygen + NADH + H+ <=> cis-1,2-Dihydroxy-4-methylcyclohexa-3,5-diene-1-carboxylate + NAD+ (R05290, EC 1.14.12.-). Catalysed by benzoate/toluate 1,2-dioxygenase subunit alpha: benA; benzoate/toluate 1,2-dioxygenase subunit beta: benB; benzoate/toluate 1,2-dioxygenase reductase component: DEH84_15070.
4) cis-1,2-Dihydroxy-4-methylcyclohexa-3,5-diene-1-carboxylate => 4-Methylcatechol. cis-1,2-Dihydroxy-4-methylcyclohexa-3,5-diene-1-carboxylate + NAD+ <=> 4-Methylcatechol + CO2 + NADH + H+ (R05292, EC 1.3.1.67). Catalysed by dihydroxycyclohexadiene carboxylate dehydrogenase: DEH84_15075.
5) New starting compound: o-Toluate => 1,2-Dihydroxy-6-methylcyclohexa-3,5-dienecarboxylate. o-Toluate + Oxygen + NADH + H+ <=> 1,2-Dihydroxy-6-methylcyclohexa-3,5-dienecarboxylate + NAD+ (R05428, EC 1.14.12.-). Catalysed by benzoate/toluate 1,2-dioxygenase subunit alpha: benA; benzoate/toluate 1,2-dioxygenase subunit beta: benB; benzoate/toluate 1,2-dioxygenase reductase component: DEH84_15070.
6) 1,2-Dihydroxy-6-methylcyclohexa-3,5-dienecarboxylate => 2,3-Dihydroxytoluene. 1,2-Dihydroxy-6-methylcyclohexa-3,5-dienecarboxylate + NAD+ <=> 2,3-Dihydroxytoluene + NADH + CO2 + H+ (R05314, EC 1.3.1.68). Catalysed by dihydroxycyclohexadiene carboxylate dehydrogenase: DEH84_15075.
7) New starting compound: m-Methylbenzoate => 1,6-Dihydroxy-5-methylcyclohexa-2,4-dienecarboxylate. m-Methylbenzoate + NADH + Oxygen + H+ <=> 1,6-Dihydroxy-5-methylcyclohexa-2,4-dienecarboxylate + NAD+ (R05665, EC 1.14.12.-). Catalysed by benzoate/toluate 1,2-dioxygenase subunit alpha: benA; benzoate/toluate 1,2-dioxygenase subunit beta: benB; benzoate/toluate 1,2-dioxygenase reductase component: DEH84_15070.
8) 1,6-Dihydroxy-5-methylcyclohexa-2,4-dienecarboxylate => 2,3-Dihydroxytoluene. 1,6-Dihydroxy-5-methylcyclohexa-2,4-dienecarboxylate + NAD+ <=> 2,3-Dihydroxytoluene + CO2 + NADH + H+ (R05309, EC 1.3.1.-). Catalysed by dihydroxycyclohexadiene carboxylate dehydrogenase: DEH84_15075.

## Further reactions
* Toluate => cis-1,2-Dihydroxy-4-methylcyclohexa-3,5-diene-1-carboxylate. Toluate + Oxygen + NADPH + H+ <=> cis-1,2-Dihydroxy-4-methylcyclohexa-3,5-diene-1-carboxylate + NADP+ (R05291, EC 1.14.12.-). Catalysed by benzoate/toluate 1,2-dioxygenase subunit alpha: benA; benzoate/toluate 1,2-dioxygenase subunit beta: benB; benzoate/toluate 1,2-dioxygenase reductase component: DEH84_15070.
* cis-1,2-Dihydroxy-4-methylcyclohexa-3,5-diene-1-carboxylate => 4-Methylcatechol. cis-1,2-Dihydroxy-4-methylcyclohexa-3,5-diene-1-carboxylate + NADP+ <=> 4-Methylcatechol + CO2 + NADPH + H+ (R05293, EC 1.3.1.67). Catalysed by dihydroxycyclohexadiene carboxylate dehydrogenase: DEH84_15075.

## Modules complete in this genome
* Benzoate degradation, benzoate => catechol / methylbenzoate => methylcatechol (M00551)
